# Carbon fixation pathways in prokaryotes - Gordonia polyisoprenivorans
KEGG pathway gpo00720
Organism: Gordonia polyisoprenivorans (Prokaryotes > Bacteria > Actinomycetota > Gordonia)
The steps and any description are KEGG's general ones. This genome's genes are matched to them by orthology.
Class: Metabolism > Energy metabolism

Phosphate acetyltransferase-acetate kinase pathway, acetyl-CoA => acetate (module M00579, complete in this genome)
(1) Acetyl-CoA <=> Acetyl phosphate. Acetyl-CoA + Orthophosphate <=> CoA + Acetyl phosphate (R00230, EC 2.3.1.8). Catalysed by phosphate acetyltransferase: pta (GPOL_c06360).
(2) Acetyl phosphate <=> Acetate. ATP + Acetate <=> ADP + Acetyl phosphate (R00315, EC 2.7.2.1). Catalysed by acetate kinase: ackA (GPOL_c06370).

Reductive citrate cycle (Arnon-Buchanan cycle) (module M00173, partly present)
(1) Acetyl-CoA => Pyruvate. Reaction R01196 or R10866. No gene is listed for this step.
(2) Pyruvate => Phosphoenolpyruvate. ATP + Pyruvate + H2O <=> AMP + Phosphoenolpyruvate + Orthophosphate (R00199, EC 2.7.9.2). Catalysed by pyruvate, water dikinase: pps (GPOL_c48800). Alternatively: ATP + Pyruvate + Orthophosphate <=> AMP + Phosphoenolpyruvate + Diphosphate (R00206, EC 2.7.9.1). Catalysed by pyruvate, orthophosphate dikinase: ppdK1 (GPOL_c00610), ppdK2 (GPOL_c00830).
(3) Phosphoenolpyruvate => Oxaloacetate. Orthophosphate + Oxaloacetate <=> H2O + Phosphoenolpyruvate + CO2 (R00345, EC 4.1.1.31). Catalysed by phosphoenolpyruvate carboxylase: ppc (GPOL_c22780).
- Alternative to steps 2-3: Pyruvate => Oxaloacetate. ATP + Pyruvate + HCO3- <=> ADP + Orthophosphate + Oxaloacetate (R00344, EC 6.4.1.1). Catalysed by pyruvate carboxylase: pyc (GPOL_c17050).
(4) Oxaloacetate => (S)-Malate. (S)-Malate + NAD+ <=> Oxaloacetate + NADH + H+ (R00342, EC 1.1.1.37). Catalysed by malate dehydrogenase: mdh (GPOL_174p00680).
(5) (S)-Malate <=> Fumarate. (S)-Malate <=> Fumarate + H2O (R01082, EC 4.2.1.2). Catalysed by fumarate hydratase, class I: fumA (GPOL_c15660); fumarate hydratase, class II: fumC (GPOL_c15640).
(6) Fumarate <=> Succinate. Quinone + Succinate <=> Hydroquinone + Fumarate (R02164, EC 1.3.5.1). Catalysed by succinate dehydrogenase flavoprotein subunit: sdhA1 (GPOL_c16640), sdhA2 (GPOL_c36140); succinate dehydrogenase iron-sulfur subunit: sdhB1 (GPOL_c16630), sdhB2 (GPOL_c36150); succinate dehydrogenase cytochrome b subunit: sdhC1 (GPOL_c16660), sdhC2 (GPOL_c36130); succinate dehydrogenase membrane anchor subunit: sdhD (GPOL_c16650).
(7) Succinate => Succinyl-CoA. ATP + Succinate + CoA <=> ADP + Orthophosphate + Succinyl-CoA (R00405, EC 6.2.1.5). Catalysed by succinyl-CoA synthetase alpha subunit: sucD (GPOL_c38360); succinyl-CoA synthetase beta subunit: sucC (GPOL_c38370).
(8) Succinyl-CoA => 2-Oxoglutarate. Reaction R01197. No gene is listed for this step.
(9) 2-Oxoglutarate => Isocitrate. Isocitrate + NADP+ <=> 2-Oxoglutarate + CO2 + NADPH + H+ (R00267, EC 1.1.1.42). Catalysed by isocitrate dehydrogenase: icd (GPOL_c24630).
(10) Isocitrate => cis-Aconitate. Isocitrate <=> cis-Aconitate + H2O (R01900, EC 4.2.1.3). Catalysed by aconitate hydratase: acn (GPOL_c23340).
(11) cis-Aconitate => Citrate. Citrate <=> cis-Aconitate + H2O (R01325, EC 4.2.1.3). Catalysed by aconitate hydratase: acn.
(12) Citrate => (3S)-Citryl-CoA. Reaction R01322. No gene is listed for this step.
(13) (3S)-Citryl-CoA => Oxaloacetate + Acetyl-CoA. Reaction R00354. No gene is listed for this step.

Dicarboxylate-hydroxybutyrate cycle (module M00374, partly present)
(1) Acetyl-CoA => Pyruvate. Reaction R01196. No gene is listed for this step.
(2) Pyruvate => Phosphoenolpyruvate. Reaction R00199 (pps), as in step 2 of module M00173.
(3) Phosphoenolpyruvate => Oxaloacetate. Reaction R00345 (ppc), as in step 3 of module M00173.
(4) Oxaloacetate => (S)-Malate. Reaction R00342 (mdh), as in step 4 of module M00173.
(5) (S)-Malate <=> Fumarate. Reaction R01082 (fumA, fumC), as in step 5 of module M00173.
(6) Fumarate <=> Succinate. Reaction R02164 (sdhA1, sdhA2, sdhB1, sdhB2, sdhC1, sdhC2, sdhD), as in step 6 of module M00173.
(7) Succinate => Succinyl-CoA. Reaction R00405 (sucD, sucC), as in step 7 of module M00173.
(8) Succinyl-CoA => Succinate semialdehyde. Reaction R09280. No gene is listed for this step.
(9) Succinate semialdehyde => 4-Hydroxybutanoic acid. Reaction R09281. No gene is listed for this step.
(10) 4-Hydroxybutanoic acid => 4-Hydroxybutyryl-CoA. Reaction R09279. No gene is listed for this step.
(11) 4-Hydroxybutyryl-CoA => Crotonoyl-CoA. 4-Hydroxybutyryl-CoA <=> Crotonoyl-CoA + H2O (R10782, EC 4.2.1.120). Catalysed by 4-hydroxybutyryl-CoA dehydratase / vinylacetyl-CoA-Delta-isomerase: GPOL_c49520.
(12) Crotonoyl-CoA => (S)-3-Hydroxybutanoyl-CoA. Reaction R03026. No gene is listed for this step.
(13) (S)-3-Hydroxybutanoyl-CoA => Acetoacetyl-CoA. Reaction R01975. No gene is listed for this step.
(14) Acetoacetyl-CoA => Acetyl-CoA. 2 Acetyl-CoA <=> CoA + Acetoacetyl-CoA (R00238, EC 2.3.1.9). Catalysed by acetyl-CoA C-acetyltransferase: GPOL_c05460, fadI (GPOL_c05990), fadA1 (GPOL_c14950), thlA1 (GPOL_c18410), thlA3 (GPOL_c38960), thlA4 (GPOL_c40330), GPOL_c42790, GPOL_c45480.

Further reactions
- Acetyl-CoA => Malonyl-CoA. ATP + Acetyl-CoA + HCO3- <=> ADP + Orthophosphate + Malonyl-CoA (R00742, EC 6.4.1.2). Catalysed by acetyl-CoA carboxylase, biotin carboxylase subunit: accC (GPOL_c00850); acetyl-CoA carboxylase biotin carboxyl carrier protein: GPOL_c00840, GPOL_c33850.
- (S)-Methylmalonyl-CoA => (R)-Methylmalonyl-CoA. (R)-Methylmalonyl-CoA <=> (S)-Methylmalonyl-CoA (R02765, EC 5.1.99.1). Catalysed by methylmalonyl-CoA/ethylmalonyl-CoA epimerase: GPOL_c18400.
- (R)-Methylmalonyl-CoA <=> Succinyl-CoA (R00833, EC 5.4.99.2). Catalysed by methylmalonyl-CoA mutase: mutA (GPOL_c23510), mutB (GPOL_c23520).
- 2-Methylfumaryl-CoA <=> 3-Methylfumaryl-CoA (R09283, EC 5.4.1.3). Catalysed by 2-methylfumaryl-CoA isomerase: GPOL_c45170.
- 10-Formyltetrahydrofolate => 5,10-Methenyltetrahydrofolate. 5,10-Methenyltetrahydrofolate + H2O <=> 10-Formyltetrahydrofolate + H+ (R01655, EC 3.5.4.9). Catalysed by methylenetetrahydrofolate dehydrogenase (NADP+) / methenyltetrahydrofolate cyclohydrolase: folD1 (GPOL_c16380), folD2 (GPOL_c28720).
- 5,10-Methenyltetrahydrofolate => 5,10-Methylenetetrahydrofolate. 5,10-Methylenetetrahydrofolate + NADP+ <=> 5,10-Methenyltetrahydrofolate + NADPH (R01220, EC 1.5.1.5). Catalysed by methylenetetrahydrofolate dehydrogenase (NADP+) / methenyltetrahydrofolate cyclohydrolase: folD1, folD2.
- 5,10-Methylenetetrahydrofolate => 5-Methyltetrahydrofolate. 5-Methyltetrahydrofolate + NAD+ <=> 5,10-Methylenetetrahydrofolate + NADH + H+ (R07168, EC 1.5.1.54). Catalysed by methylenetetrahydrofolate reductase (NADH): metF (GPOL_c27900).
- Acetate => Acetyl-CoA. ATP + Acetate + CoA <=> AMP + Diphosphate + Acetyl-CoA (R00235, EC 6.2.1.1). Catalysed by acetyl-CoA synthetase: acsA1 (GPOL_c02530), acsA2 (GPOL_c07410), GPOL_c41810.

Modules complete in this genome
- Phosphate acetyltransferase-acetate kinase pathway, acetyl-CoA => acetate (M00579)
